L-lysine biosynthesis via DAP pathway in Besnoitia besnoiti

Class: Amino-acid biosynthesis. Proteins placed by automatic annotation (unreviewed entries).

Sub-pathway: (S)-tetrahydrodipicolinate from L-aspartate
Step 1 of 4: aspartate kinase (EC 2.7.2.4). Genes: BESB_059500 (A0A2A9MHD2)
  L-aspartate + ATP = 4-phospho-L-aspartate + ADP [RHEA:23776]
Step 3 of 4: 4-hydroxy-tetrahydrodipicolinate synthase (EC 4.3.3.7). Genes: BESB_046010 (A0A2A9MEW1)
  L-aspartate 4-semialdehyde + pyruvate = (2S,4S)-4-hydroxy-2,3,4,5-tetrahydrodipicolinate + H2O + H(+) [RHEA:34171]
